Hydrogen sulfide biosynthesis in Alectura lathami

Class: Sulfur metabolism. Proteins placed by automatic annotation (unreviewed entries).

Sub-pathway: sulfite from sulfate
Step 2 of 3: adenylyl-sulfate kinase (EC 2.7.1.25). Genes: Papss2 (ALELAT_R11004, A0A7L0WC78)
  adenosine 5'-phosphosulfate + ATP = 3'-phosphoadenylyl sulfate + ADP + H(+) [RHEA:24152]
